L-methionine biosynthesis via salvage pathway in Frateuria aurantia DSM 6220

Class: Amino-acid biosynthesis. Proteins placed by automatic annotation (unreviewed entries).

Sub-pathway: L-methionine from S-methyl-5-thio-alpha-D-ribose 1-phosphate
Step 1 of 6: S-methyl-5-thioribose-1-phosphate isomerase (EC 5.3.1.23). Genes: mtnA (Fraau_1101, H8L3C5)
  5-(methylsulfanyl)-alpha-D-ribose 1-phosphate = 5-(methylsulfanyl)-D-ribulose 1-phosphate [RHEA:19989]
  5-deoxy-alpha-D-ribose 1-phosphate = 5-deoxy-D-ribulose 1-phosphate [RHEA:61296]
Step 2 of 6: methylthioribulose 1-phosphate dehydratase (EC 4.2.1.109). Genes: mtnB (Fraau_1747, H8KYT3)
  5-(methylsulfanyl)-D-ribulose 1-phosphate = 5-methylsulfanyl-2,3-dioxopentyl phosphate + H2O [RHEA:15549]
Step 3 of 6: acireductone synthase (EC 3.1.3.77). Genes: mtnC (Fraau_1745, H8KYT1)
  5-methylsulfanyl-2,3-dioxopentyl phosphate + H2O = 1,2-dihydroxy-5-(methylsulfanyl)pent-1-en-3-one + phosphate [RHEA:21700]
Step 5 of 6: acireductone dioxygenase (Ni(2+)-requiring) (EC 1.13.11.53); acireductone dioxygenase (Fe(2+)-requiring) (EC 1.13.11.54). Genes: mtnD (Fraau_1746, H8KYT2)
  1,2-dihydroxy-5-(methylsulfanyl)pent-1-en-3-one + O2 = 3-(methylsulfanyl)propanoate + CO + formate + 2 H(+) [RHEA:14161]
  1,2-dihydroxy-5-(methylsulfanyl)pent-1-en-3-one + O2 = 4-methylsulfanyl-2-oxobutanoate + formate + 2 H(+) [RHEA:24504]
